# Inositol phosphate metabolism - Opisthocomus hoazin (hoatzin)
KEGG pathway oha00562
Organism: Opisthocomus hoazin (hoatzin) (Eukaryotes > Animals > Birds > other Neoaves)
Genes are placed on KEGG's reference pathway by orthology. The organism may not use every step.
Class: Metabolism > Carbohydrate metabolism

[Inositol phosphate metabolism, PI=> PIP2 => Ins(1,4,5)P3 => Ins(1,3,4,5)P4 (module M00130, complete in this genome)]
Step 1: 1-Phosphatidyl-D-myo-inositol => 1-Phosphatidyl-1D-myo-inositol 4-phosphate. ATP + 1-Phosphatidyl-D-myo-inositol <=> ADP + 1-Phosphatidyl-1D-myo-inositol 4-phosphate (R03361, EC 2.7.1.67). Catalysed by phosphatidylinositol 4-kinase A: PI4KA (104334913); phosphatidylinositol 4-kinase type 2: PI4K2B (104329218), PI4K2A (104332281); phosphatidylinositol 4-kinase B: PI4KB (104337859).
Step 2: 1-Phosphatidyl-1D-myo-inositol 4-phosphate => 1-Phosphatidyl-D-myo-inositol 4,5-bisphosphate. ATP + 1-Phosphatidyl-1D-myo-inositol 4-phosphate <=> ADP + 1-Phosphatidyl-D-myo-inositol 4,5-bisphosphate (R03469, EC 2.7.1.68). Catalysed by 1-phosphatidylinositol-4-phosphate 5-kinase: PIP5K1B (104333388), 104336028, PIP5K1A (104337856).
Step 3: 1-Phosphatidyl-D-myo-inositol 4,5-bisphosphate => D-myo-Inositol 1,4,5-trisphosphate. 1-Phosphatidyl-D-myo-inositol 4,5-bisphosphate + H2O <=> D-myo-Inositol 1,4,5-trisphosphate + 1,2-Diacyl-sn-glycerol (R03435, EC 3.1.4.11). Catalysed by phosphatidylinositol phospholipase C, gamma-1: 104335904, PLCG1 (104336875); phosphatidylinositol phospholipase C, delta: PLCD1 (104337102), PLCD3 (104337958), PLCD4 (104339154); phosphatidylinositol phospholipase C, beta: PLCB2 (104326710), PLCB4 (104330719), PLCB1 (104330725); phosphatidylinositol phospholipase C, gamma-2: PLCG2 (104339197); phosphatidylinositol phospholipase C, epsilon: PLCE1 (104330475); phosphatidylinositol phospholipase C, zeta: PLCZ1 (104337112); phosphatidylinositol phospholipase C, eta: PLCH2 (104329345), PLCH1 (104336562).
Step 4: D-myo-Inositol 1,4,5-trisphosphate => 1D-myo-Inositol 1,3,4,5-tetrakisphosphate. ATP + D-myo-Inositol 1,4,5-trisphosphate <=> ADP + 1D-myo-Inositol 1,3,4,5-tetrakisphosphate (R03433, EC 2.7.1.127). Catalysed by 1D-myo-inositol-triphosphate 3-kinase: ITPKA (104328171).

[Inositol phosphate metabolism, Ins(1,3,4)P3 => phytate (module M00132, complete in this genome)]
Step 1: 1D-myo-Inositol 1,3,4-trisphosphate => 1D-myo-Inositol 1,3,4,6-tetrakisphosphate. ATP + 1D-myo-Inositol 1,3,4-trisphosphate <=> ADP + 1D-myo-Inositol 1,3,4,6-tetrakisphosphate (R03429, EC 2.7.1.159). Catalysed by inositol-1,3,4-trisphosphate 5/6-kinase / inositol-tetrakisphosphate 1-kinase: ITPK1 (104331548).
Step 2: 1D-myo-Inositol 1,3,4,6-tetrakisphosphate => 1D-myo-Inositol 1,3,4,5,6-pentakisphosphate. ATP + 1D-myo-Inositol 1,3,4,6-tetrakisphosphate <=> ADP + 1D-myo-Inositol 1,3,4,5,6-pentakisphosphate (R03478, EC 2.7.1.140). Catalysed by inositol-polyphosphate multikinase: IPMK (104329788).
Step 3: 1D-myo-Inositol 1,3,4,5,6-pentakisphosphate => Phytic acid. Phytic acid + ADP <=> 1D-myo-Inositol 1,3,4,5,6-pentakisphosphate + ATP (R05202, EC 2.7.1.158). Catalysed by inositol-pentakisphosphate 2-kinase: IPPK (104332063).

[Inositol phosphate metabolism, Ins(1,3,4,5)P4 => Ins(1,3,4)P3 => myo-inositol (module M00131, partly present)]
Step 1: 1D-myo-Inositol 1,3,4,5-tetrakisphosphate => 1D-myo-Inositol 1,3,4-trisphosphate. 1D-myo-Inositol 1,3,4,5-tetrakisphosphate + H2O <=> 1D-myo-Inositol 1,3,4-trisphosphate + Orthophosphate (R03430, EC 3.1.3.56). Catalysed by inositol polyphosphate 5-phosphatase INPP5A: INPP5A (104326835); inositol polyphosphate 5-phosphatase INPP5J/K: INPP5J (104327430), INPP5K (104332782).
Step 2: 1D-myo-Inositol 1,3,4-trisphosphate => D-myo-Inositol 3,4-bisphosphate. Reaction R03427. No gene is listed for this step.
Step 3: D-myo-Inositol 3,4-bisphosphate => 1D-myo-Inositol 3-phosphate. D-myo-Inositol 3,4-bisphosphate + H2O <=> 1D-myo-Inositol 3-phosphate + Orthophosphate (R04372, EC 3.1.3.66). Catalysed by inositol polyphosphate-4-phosphatase: INPP4B (104336696), INPP4A (104337890).
Step 4: 1D-myo-Inositol 3-phosphate => myo-Inositol. 1D-myo-Inositol 3-phosphate + H2O <=> myo-Inositol + Orthophosphate (R01187, EC 3.1.3.25). Catalysed by myo-inositol-1(or 4)-monophosphatase: IMPA2 (104333441), IMPA1 (104336263).

[Further reactions]
- 1-Phosphatidyl-D-myo-inositol => Inositol 1-phosphate. 1-Phosphatidyl-D-myo-inositol + H2O <=> Inositol 1-phosphate + 1,2-Diacyl-sn-glycerol (R03332, EC 3.1.4.11). Catalysed by phosphatidylinositol phospholipase C, gamma-1: 104335904, PLCG1; phosphatidylinositol phospholipase C, delta: PLCD1, PLCD3, PLCD4; phosphatidylinositol phospholipase C, beta: PLCB2, PLCB4, PLCB1; phosphatidylinositol phospholipase C, gamma-2: PLCG2; phosphatidylinositol phospholipase C, epsilon: PLCE1; phosphatidylinositol phospholipase C, zeta: PLCZ1; phosphatidylinositol phospholipase C, eta: PLCH2, PLCH1.
- Inositol 1-phosphate => myo-Inositol. Inositol 1-phosphate + H2O <=> myo-Inositol + Orthophosphate (R01185, EC 3.1.3.25). Catalysed by myo-inositol-1(or 4)-monophosphatase: IMPA2, IMPA1.
- 3-Oxopropanoate => Acetyl-CoA. 3-Oxopropanoate + CoA + NAD+ <=> Acetyl-CoA + CO2 + NADH + H+ (R00705, EC 1.2.1.18, 1.2.1.27). Catalysed by malonate-semialdehyde dehydrogenase (acetylating) / methylmalonate-semialdehyde dehydrogenase: ALDH6A1 (104333614).
- 3-Oxopropanoate => Acetyl-CoA. 3-Oxopropanoate + CoA + NADP+ <=> Acetyl-CoA + CO2 + NADPH + H+ (R00706, EC 1.2.1.18). Catalysed by malonate-semialdehyde dehydrogenase (acetylating) / methylmalonate-semialdehyde dehydrogenase: ALDH6A1.
- Glycerone phosphate => D-Glyceraldehyde 3-phosphate. D-Glyceraldehyde 3-phosphate <=> Glycerone phosphate (R01015, EC 5.3.1.1). Catalysed by triosephosphate isomerase (TIM): TPI1 (104327135).
- 1-Phosphatidyl-D-myo-inositol => 1-Phosphatidyl-1D-myo-inositol 3-phosphate. ATP + 1-Phosphatidyl-D-myo-inositol <=> ADP + 1-Phosphatidyl-1D-myo-inositol 3-phosphate (R03362, EC 2.7.1.137, 2.7.1.154). Catalysed by phosphatidylinositol 3-kinase: PIK3C3 (104335628); phosphatidylinositol-4-phosphate 3-kinase: PIK3C2A (104330100), PIK3C2B (104333025), PIK3C2G (104337113).
- 1-Phosphatidyl-1D-myo-inositol 3-phosphate => 1-Phosphatidyl-D-myo-inositol. 1-Phosphatidyl-1D-myo-inositol 3-phosphate + H2O <=> 1-Phosphatidyl-D-myo-inositol + Orthophosphate (R03363, EC 3.1.3.64, 3.1.3.67). Catalysed by myotubularin: MTM1 (104329541); phosphatidylinositol-3,4,5-trisphosphate 3-phosphatase and dual-specificity protein phosphatase PTEN: PTEN (104330376).
- Phosphatidylinositol-3,4,5-trisphosphate => 1-Phosphatidyl-D-myo-inositol 4,5-bisphosphate. Phosphatidylinositol-3,4,5-trisphosphate + H2O <=> 1-Phosphatidyl-D-myo-inositol 4,5-bisphosphate + Orthophosphate (R04513, EC 3.1.3.67). Catalysed by phosphatidylinositol-3,4,5-trisphosphate 3-phosphatase and dual-specificity protein phosphatase PTEN: PTEN.
- 1-Phosphatidyl-D-myo-inositol 4,5-bisphosphate => 1-Phosphatidyl-1D-myo-inositol 4-phosphate. 1-Phosphatidyl-D-myo-inositol 4,5-bisphosphate + H2O <=> 1-Phosphatidyl-1D-myo-inositol 4-phosphate + Orthophosphate (R04404, EC 3.1.3.36). Catalysed by inositol polyphosphate 5-phosphatase INPP5B/F: INPP5B (104334661), OCRL (104335055); inositol polyphosphate 5-phosphatase INPP5E: INPP5E (104336597); synaptojanin: SYNJ1 (104328363), SYNJ2 (104330815).
- 1-Phosphatidyl-1D-myo-inositol 4-phosphate => 1-Phosphatidyl-1D-myo-inositol 3,4-bisphosphate. ATP + 1-Phosphatidyl-1D-myo-inositol 4-phosphate <=> ADP + 1-Phosphatidyl-1D-myo-inositol 3,4-bisphosphate (R05795, EC 2.7.1.154). Catalysed by phosphatidylinositol-4-phosphate 3-kinase: PIK3C2A, PIK3C2B, PIK3C2G.
- 1-Phosphatidyl-1D-myo-inositol 3,4-bisphosphate => 1-Phosphatidyl-1D-myo-inositol 3-phosphate. 1-Phosphatidyl-1D-myo-inositol 3,4-bisphosphate + H2O <=> 1-Phosphatidyl-1D-myo-inositol 3-phosphate + Orthophosphate (R07299, EC 3.1.3.66). Catalysed by inositol polyphosphate-4-phosphatase: INPP4B, INPP4A.
- 1-Phosphatidyl-1D-myo-inositol 3-phosphate => 1-Phosphatidyl-1D-myo-inositol 3,5-bisphosphate. ATP + 1-Phosphatidyl-1D-myo-inositol 3-phosphate <=> ADP + 1-Phosphatidyl-1D-myo-inositol 3,5-bisphosphate (R05802, EC 2.7.1.150). Catalysed by 1-phosphatidylinositol-3-phosphate 5-kinase: PIKFYVE (104339672).
- 1-Phosphatidyl-1D-myo-inositol 3,5-bisphosphate => 1-Phosphatidyl-1D-myo-inositol 5-phosphate. 1-Phosphatidyl-1D-myo-inositol 3,5-bisphosphate + H2O <=> 1-Phosphatidyl-1D-myo-inositol 5-phosphate + Orthophosphate (R10928, EC 3.1.3.95). Catalysed by myotubularin: MTM1; myotubularin-related protein 1/2: MTMR2 (104327654), MTMR1 (104329542); myotubularin-related protein 3/4: MTMR4 (104334758), MTMR3 (104339653); myotubularin-related protein 6/7/8: MTMR7 (104334937), MTMR6 (104337325), MTMR8 (104338504); myotubularin-related protein 14: MTMR14 (104329996).
- 1-Phosphatidyl-1D-myo-inositol 5-phosphate => 1-Phosphatidyl-D-myo-inositol 4,5-bisphosphate. ATP + 1-Phosphatidyl-1D-myo-inositol 5-phosphate <=> ADP + 1-Phosphatidyl-D-myo-inositol 4,5-bisphosphate (R05803, EC 2.7.1.149). Catalysed by 1-phosphatidylinositol-5-phosphate 4-kinase: PIP4K2B (104327617), PIP4K2A (104332492).
- 1-Phosphatidyl-D-myo-inositol 4,5-bisphosphate => Phosphatidylinositol-3,4,5-trisphosphate. ATP + 1-Phosphatidyl-D-myo-inositol 4,5-bisphosphate <=> ADP + Phosphatidylinositol-3,4,5-trisphosphate (R04545, EC 2.7.1.153). Catalysed by phosphatidylinositol-4,5-bisphosphate 3-kinase catalytic subunit alpha/beta/delta: PIK3CD (104332891), PIK3CA (104334418), PIK3CB (104335409); phosphatidylinositol-4,5-bisphosphate 3-kinase catalytic subunit gamma: PIK3CG (104328724).
- Phosphatidylinositol-3,4,5-trisphosphate => 1-Phosphatidyl-1D-myo-inositol 3,4-bisphosphate. Phosphatidylinositol-3,4,5-trisphosphate + H2O <=> 1-Phosphatidyl-1D-myo-inositol 3,4-bisphosphate + Orthophosphate (R09827, EC 3.1.3.36, 3.1.3.86). Catalysed by inositol polyphosphate 5-phosphatase INPP5B/F: INPP5B, OCRL; phosphatidylinositol-3,4,5-trisphosphate 5-phosphatase 1: INPP5D (104327847); inositol polyphosphate 5-phosphatase INPP5E: INPP5E; synaptojanin: SYNJ1, SYNJ2.
- 1-Phosphatidyl-1D-myo-inositol 3,5-bisphosphate => 1-Phosphatidyl-1D-myo-inositol 3-phosphate. 1-Phosphatidyl-1D-myo-inositol 3,5-bisphosphate + H2O <=> 1-Phosphatidyl-1D-myo-inositol 3-phosphate + Orthophosphate (R12124, EC 3.1.3.-). Catalysed by phosphatidylinositol 3,5-bisphosphate 5-phosphatase: FIG4 (104329181).
- 1-Phosphatidyl-1D-myo-inositol 4-phosphate => 1-Phosphatidyl-D-myo-inositol. 1-Phosphatidyl-1D-myo-inositol 4-phosphate + H2O <=> 1-Phosphatidyl-D-myo-inositol + Orthophosphate (R11680, EC 3.1.3.-). Catalysed by phosphatidylinositol 4-phosphatase: SACM1L (104335764); phosphatidylinositol 4-phosphatase: INPP5F (104332341).
- D-myo-Inositol 1,4,5-trisphosphate => 1D-myo-Inositol 1,4-bisphosphate. D-myo-Inositol 1,4,5-trisphosphate + H2O <=> 1D-myo-Inositol 1,4-bisphosphate + Orthophosphate (R03394, EC 3.1.3.56). Catalysed by inositol polyphosphate 5-phosphatase INPP5A: INPP5A; inositol polyphosphate 5-phosphatase INPP5J/K: INPP5J, INPP5K.
- myo-Inositol 4-phosphate => myo-Inositol. myo-Inositol 4-phosphate + H2O <=> myo-Inositol + Orthophosphate (R01186, EC 3.1.3.25). Catalysed by myo-inositol-1(or 4)-monophosphatase: IMPA2, IMPA1.
- D-myo-Inositol 1,4,5-trisphosphate => 1D-myo-Inositol 1,4,5,6-tetrakisphosphate. ATP + D-myo-Inositol 1,4,5-trisphosphate <=> ADP + 1D-myo-Inositol 1,4,5,6-tetrakisphosphate (R05800, EC 2.7.1.151). Catalysed by inositol-polyphosphate multikinase: IPMK.
- 1D-myo-Inositol 1,4,5,6-tetrakisphosphate => 1D-myo-Inositol 1,3,4,5,6-pentakisphosphate. ATP + 1D-myo-Inositol 1,4,5,6-tetrakisphosphate <=> ADP + 1D-myo-Inositol 1,3,4,5,6-pentakisphosphate (R05801, EC 2.7.1.151). Catalysed by inositol-polyphosphate multikinase: IPMK.
- 1D-myo-Inositol 1,3,4,5-tetrakisphosphate => D-myo-Inositol 1,4,5-trisphosphate. 1D-myo-Inositol 1,3,4,5-tetrakisphosphate + H2O <=> D-myo-Inositol 1,4,5-trisphosphate + Orthophosphate (R03434, EC 3.1.3.62). Catalysed by multiple inositol-polyphosphate phosphatase / 2,3-bisphosphoglycerate 3-phosphatase: MINPP1 (104330396).
- 1D-myo-Inositol 1,3,4-trisphosphate => 1D-myo-Inositol 1,3,4,5-tetrakisphosphate. ATP + 1D-myo-Inositol 1,3,4-trisphosphate <=> ADP + 1D-myo-Inositol 1,3,4,5-tetrakisphosphate (R03428, EC 2.7.1.159). Catalysed by inositol-1,3,4-trisphosphate 5/6-kinase / inositol-tetrakisphosphate 1-kinase: ITPK1.
- Phytic acid => 1-Diphosinositol pentakisphosphate. ATP + Phytic acid <=> ADP + 1-Diphosinositol pentakisphosphate (R05799, EC 2.7.4.24). Catalysed by inositol-hexakisphosphate/diphosphoinositol-pentakisphosphate 1-kinase: PPIP5K2 (104331133), PPIP5K1 (104336920).
- 1-Diphosinositol pentakisphosphate => 1D-myo-Inositol 1,5-bis(diphosphate) 2,3,4,6-tetrakisphosphate. ATP + 1-Diphosinositol pentakisphosphate <=> ADP + 1D-myo-Inositol 1,5-bis(diphosphate) 2,3,4,6-tetrakisphosphate (R10548, EC 2.7.4.21). Catalysed by inositol-hexakisphosphate 5-kinase: IP6K1 (104332235), IP6K2 (104333179), IP6K3 (104335610).
- Phytic acid => 5-PP-InsP5. ATP + Phytic acid <=> ADP + 5-PP-InsP5 (R09087, EC 2.7.4.21). Catalysed by inositol-hexakisphosphate 5-kinase: IP6K1, IP6K2, IP6K3.
- 5-PP-InsP5 => 1D-myo-Inositol 1,5-bis(diphosphate) 2,3,4,6-tetrakisphosphate. ATP + 5-PP-InsP5 <=> ADP + 1D-myo-Inositol 1,5-bis(diphosphate) 2,3,4,6-tetrakisphosphate (R08964, EC 2.7.4.24). Catalysed by inositol-hexakisphosphate/diphosphoinositol-pentakisphosphate 1-kinase: PPIP5K2, PPIP5K1.
- D-myo-Inositol 1,3-bisphosphate => Inositol 1-phosphate. D-myo-Inositol 1,3-bisphosphate + H2O <=> Inositol 1-phosphate + Orthophosphate (R03330, EC 3.1.3.64). Catalysed by myotubularin: MTM1.
- 1D-myo-Inositol 3,4,5,6-tetrakisphosphate <=> 1D-myo-Inositol 1,3,4,5,6-pentakisphosphate. ATP + 1D-myo-Inositol 3,4,5,6-tetrakisphosphate <=> ADP + 1D-myo-Inositol 1,3,4,5,6-pentakisphosphate (R03479, EC 2.7.1.134). Catalysed by inositol-1,3,4-trisphosphate 5/6-kinase / inositol-tetrakisphosphate 1-kinase: ITPK1.

[Modules complete in this genome]
- Inositol phosphate metabolism, PI=> PIP2 => Ins(1,4,5)P3 => Ins(1,3,4,5)P4 (M00130)
- Inositol phosphate metabolism, Ins(1,3,4)P3 => phytate (M00132)
